Limonene and pinene degradation in unclassified Veillonellaceae (metagenomic species pangenome msp_1065)
Subsystem of Gut microbiome atlas model msp_1065, a genome-scale metabolic model of unclassified Veillonellaceae (metagenomic species pangenome msp_1065). It holds 3 reactions.
The model file names no subsystems; reactions are grouped by the subsystem or pathway that their identifiers have in BiGG, VMH, KEGG or MetaCyc, so a group may be only a fragment of its pathway.

reaction | equation | compartment | EC | gene rule | PMID
rxn04234: Aldehyde:NAD+ oxidoreductase | H2O + NAD + Perillaldehyde -> NADH + 2 H+ + Perillic acid | cytosol | 1.2.1.3 | - | -
rxn04274: cis-2-Methyl-5-isopropylhexa-2,5-dienoyl-CoA hydro-lyase | H2O + cis-2-Methyl-5-isopropylhexa-2,5-dienoyl-CoA <-> 3-Hydroxy-2,6-dimethyl-5-methylene-heptanoyl-CoA | cytosol | 4.2.1.17 | - | -
rxn04275: trans-2-Methyl-5-isopropylhexa-2,5-dienoyl-CoA hydro-lyase | H2O + trans-2-Methyl-5-isopropylhexa-2,5-dienoyl-CoA <-> 3-Hydroxy-2,6-dimethyl-5-methylene-heptanoyl-CoA | cytosol | 4.2.1.17 | - | -